sulfite oxidation IV

Organism: Zea mays B73
Source: MaizeGDB_E2P2_B73 E2P2 pathway table (computationally predicted pathway/genome database)

Identifier: PWY-5326
Pathway class: Sulfite Oxidation
Evidence in the reference record: computational

Summary (from the reference record of this pathway):
General background: Sulfite is generated endogenously by the metabolism of sulfur-containing amino acids such as methionine and cysteine. In addition, sulfite is formed from sulfur dioxide, an environmental pollutant, and is provided exogenously, either as a constituent of certain fruits, or as a preservative in dried fruits, vegetables and wine [PMID 8586770] [PMID 16407262]. Sulfite in excess will cause damage to the organism, by breaking disulfide bridges (sulfitolysis), forming metabolic inhibitors such as hydroxysulfonates and interfere with the availability of essential cations required for nutrition. About the pathway: Sulfite oxidation is different in plants and animals. In vertebrates the role of sulfite oxidation lays in the detoxification of sulfite derived from the decomposition of sulfur-containing amino acids. Plants assimilate sulfur by reducing sulfate via sulfite to sulfide to form cysteine. One major point is the different location of sulfite oxidase (SO). The enzyme is found in vertebrates in the mitochondria whereas the plant SO has been localized to the peroxisome [PMID 15653809]. Sulfite oxidation constitutes a converse pathway to sulfate assimilation which has been found in chloroplasts. Therefore, peroxisomal sulfite detoxification solves the problem of having two counteracting pathways in the same cell compartment [PMID 16307306]. In contrast to its animal counterpart SO lacks the heme domain, hence being the only known Mo enzyme that possesses no other redox-active centers [PMID 11598126]. It has been demonstrated that the reaction catalyzed by sulfite oxidase involves the conversion of molecular oxygen into hydrogen peroxide [PMID 16407262]. While sulfite produced during the process of sulfate assimilation is fast converted into sulfide, SO has been discussed to serve as 'safety valve' to detoxify increased levels of sulfite [PMID 16307306] which would be harmful to plants. Under such conditions (high sulfite concentration) the catalase in the peroxisomes is inhibited and excess hydrogen peroxide adds sulfite oxidizing capacities in a non-enzymatically way, hence both enzymatic and non-enzymatic steps are involved in the sulfite oxidation in plants [PMID 16407262].

Reactions in order:
1. sulfite + dioxygen + H2O => hydrogen peroxide + sulfate (EC 1.8.3.1; SULFITE-OXIDASE-RXN)
   enzyme: sulfite oxidase, encoded by Zm00001eb036560, Zm00001eb129230

Genes (2): Zm00001eb036560, Zm00001eb129230
